MapMan bin: Chromatin organisation > post-translational histone modification > histone acetylation > NuA4 histone acetyltransferase complex > Piccolo module > methylation reader component ING1
Species: Petunia axillaris
Database: MapMan bin assignment (PLAZA 5.0)
Identifier: 12.3.1.1.1.4
Parent bin: Chromatin organisation > post-translational histone modification > histone acetylation > NuA4 histone acetyltransferase complex > Piccolo module

Genes assigned to this bin (2):
- Peaxi162Scf00003g04833
- Peaxi162Scf00047g01527
